Riboflavin metabolism - Sphaerotilus sulfidivorans
KEGG pathway snn00740
Organism: Sphaerotilus sulfidivorans (Prokaryotes > Bacteria > Betaproteobacteria > Sphaerotilus)
Derived from the reference map by orthology, which does not show that the pathway is active here.
Class: Metabolism > Metabolism of cofactors and vitamins

Riboflavin biosynthesis, plants and bacteria, GTP => riboflavin/FMN/FAD (module M00125, complete in this genome):
1) GTP => 2,5-Diamino-6-(5-phospho-D-ribosylamino)pyrimidin-4(3H)-one. GTP + 4 H2O <=> Formate + 2,5-Diamino-6-(5-phospho-D-ribosylamino)pyrimidin-4(3H)-one + 2 Orthophosphate (R00425, EC 3.5.4.25). Catalysed by GTP cyclohydrolase II: ribA (EWH46_08490); 3,4-dihydroxy 2-butanone 4-phosphate synthase / GTP cyclohydrolase II: ribB (EWH46_06410).
2) 2,5-Diamino-6-(5-phospho-D-ribosylamino)pyrimidin-4(3H)-one => 5-Amino-6-(5'-phosphoribosylamino)uracil. 2,5-Diamino-6-(5-phospho-D-ribosylamino)pyrimidin-4(3H)-one + H2O <=> 5-Amino-6-(5'-phosphoribosylamino)uracil + Ammonia (R03459, EC 3.5.4.26). Catalysed by diaminohydroxyphosphoribosylaminopyrimidine deaminase / 5-amino-6-(5-phosphoribosylamino)uracil reductase: ribD (EWH46_06415).
3) 5-Amino-6-(5'-phosphoribosylamino)uracil => 5-Amino-6-(5'-phospho-D-ribitylamino)uracil. 5-Amino-6-(5'-phospho-D-ribitylamino)uracil + NADP+ <=> 5-Amino-6-(5'-phosphoribosylamino)uracil + NADPH + H+ (R03458, EC 1.1.1.193). Catalysed by diaminohydroxyphosphoribosylaminopyrimidine deaminase / 5-amino-6-(5-phosphoribosylamino)uracil reductase: ribD.
4) 5-Amino-6-(5'-phospho-D-ribitylamino)uracil => 5-Amino-6-(1-D-ribitylamino)uracil. 5-Amino-6-(5'-phospho-D-ribitylamino)uracil + H2O <=> 5-Amino-6-(1-D-ribitylamino)uracil + Orthophosphate (R07280, EC 3.1.3.104). Catalysed by FMN hydrolase / 5-amino-6-(5-phospho-D-ribitylamino)uracil phosphatase: EWH46_05180.
5) New starting compound: D-Ribulose 5-phosphate => L-3,4-Dihydroxybutan-2-one 4-phosphate. D-Ribulose 5-phosphate <=> L-3,4-Dihydroxybutan-2-one 4-phosphate + Formate (R07281, EC 4.1.99.12). Catalysed by 3,4-dihydroxy 2-butanone 4-phosphate synthase / GTP cyclohydrolase II: ribB.
6) 5-Amino-6-(1-D-ribitylamino)uracil + L-3,4-Dihydroxybutan-2-one 4-phosphate => 6,7-Dimethyl-8-(D-ribityl)lumazine. 5-Amino-6-(1-D-ribitylamino)uracil + L-3,4-Dihydroxybutan-2-one 4-phosphate <=> 6,7-Dimethyl-8-(D-ribityl)lumazine + 2 H2O + Orthophosphate (R04457, EC 2.5.1.78). Catalysed by 6,7-dimethyl-8-ribityllumazine synthase: EWH46_06405, EWH46_00630.
7) 6,7-Dimethyl-8-(D-ribityl)lumazine => Riboflavin. 2 6,7-Dimethyl-8-(D-ribityl)lumazine <=> Riboflavin + 5-Amino-6-(1-D-ribitylamino)uracil (R00066, EC 2.5.1.9). Catalysed by riboflavin synthase: EWH46_09865.
8) Riboflavin => FMN. ATP + Riboflavin <=> ADP + FMN (R00549, EC 2.7.1.26). Catalysed by riboflavin kinase / FMN adenylyltransferase: EWH46_04225.
9) FMN => FAD. ATP + FMN <=> Diphosphate + FAD (R00161, EC 2.7.7.2). Catalysed by riboflavin kinase / FMN adenylyltransferase: EWH46_04225.

Further reactions:
  FMN => Riboflavin. FMN + H2O <=> Riboflavin + Orthophosphate (R00548, EC 3.1.3.102). Catalysed by FMN hydrolase / 5-amino-6-(5-phospho-D-ribitylamino)uracil phosphatase: EWH46_05180.
  Dimethylallyl phosphate + Reduced FMN => Prenylated FMNH2. Dimethylallyl phosphate + Reduced FMN <=> Prenylated FMNH2 + Orthophosphate (R11225, EC 2.5.1.129). Catalysed by flavin prenyltransferase: EWH46_02835.
  Dimethylallyl diphosphate => Dimethylallyl phosphate. Dimethylallyl diphosphate + H2O <=> Dimethylallyl phosphate + Orthophosphate (R12896, EC 3.6.1.-). Catalysed by ADP-ribose diphosphatase: EWH46_10805.

Modules complete in this genome:
  Riboflavin biosynthesis, plants and bacteria, GTP => riboflavin/FMN/FAD (M00125)
